A KEGG organism pathway
Organism: Tessaracoccus aquimaris (Prokaryotes > Bacteria > Actinomycetota > Tessaracoccus)
Projected from a reference pathway through KEGG orthologs, so not all of it need apply to this organism.

## Reaction sequence 1
1. Propanoyl-CoA => (S)-Methylmalonyl-CoA. ATP + Propanoyl-CoA + HCO3- <=> ADP + Orthophosphate + (S)-Methylmalonyl-CoA (R01859, EC 6.4.1.3). Catalysed by acetyl-CoA/propionyl-CoA/long-chain acyl-CoA carboxylase, biotin carboxylase, biotin carboxyl carrier protein: BW730_09505; propionyl-CoA/long-chain acyl-CoA carboxylase carboxyl transferase subunit: BW730_09465.
2. (S)-Methylmalonyl-CoA => (R)-Methylmalonyl-CoA. (R)-Methylmalonyl-CoA <=> (S)-Methylmalonyl-CoA (R02765, EC 5.1.99.1). Catalysed by methylmalonyl-CoA/ethylmalonyl-CoA epimerase: BW730_06545.
3. (R)-Methylmalonyl-CoA <=> Succinyl-CoA (R00833, EC 5.4.99.2). Catalysed by methylmalonyl-CoA mutase: BW730_16970, BW730_16975.

## Further reactions
- Acetyl-CoA => Acetoacetyl-CoA. 2 Acetyl-CoA <=> CoA + Acetoacetyl-CoA (R00238, EC 2.3.1.9). Catalysed by acetyl-CoA C-acetyltransferase: BW730_00365.
- (2S)-Ethylmalonyl-CoA <=> (2R)-Ethylmalonyl-CoA (R09979, EC 5.1.99.1). Catalysed by methylmalonyl-CoA/ethylmalonyl-CoA epimerase: BW730_06545.
- 2-Phosphoglycolate => Glycolate. 2-Phosphoglycolate + H2O <=> Glycolate + Orthophosphate (R01334, EC 3.1.3.18). Catalysed by phosphoglycolate phosphatase: BW730_12715.
- Hydrogen peroxide => Oxygen. 2 Hydrogen peroxide <=> Oxygen + 2 H2O (R00009, EC 1.11.1.6). Catalysed by catalase: BW730_08525.
- Glyoxylate + L-Glutamate => 2-Oxoglutarate + Glycine. Glycine + 2-Oxoglutarate <=> Glyoxylate + L-Glutamate (R00372, EC 2.6.1.-). Catalysed by 2-aminoadipate transaminase: BW730_14485.
- Glyoxylate => Glycine. L-Alanine + Glyoxylate <=> Pyruvate + Glycine (R00369, EC 2.6.1.-). Catalysed by 2-aminoadipate transaminase: BW730_14485.
- Glycine => Ammonia. Glycine + Tetrahydrofolate + NAD+ <=> 5,10-Methylenetetrahydrofolate + Ammonia + CO2 + NADH + H+ (R01221, EC 1.4.1.27). Catalysed by glycine cleavage system P protein (glycine dehydrogenase): BW730_07665; dihydrolipoyl dehydrogenase: BW730_05425, BW730_08370, BW730_12040; glycine cleavage system H protein: BW730_07660.
- Acetyl-CoA + Oxaloacetate <=> Citrate. Citrate + CoA <=> Acetyl-CoA + H2O + Oxaloacetate (R00351, EC 2.3.3.1). Catalysed by citrate synthase: BW730_04605, BW730_12960.
- (S)-Malate <=> Oxaloacetate. (S)-Malate + NAD+ <=> Oxaloacetate + NADH + H+ (R00342, EC 1.1.1.37). Catalysed by malate dehydrogenase: BW730_09745.
- 2-Oxoglutarate + Glyoxylate => 2-Hydroxy-3-oxoadipate. 2-Hydroxy-3-oxoadipate + CO2 <=> 2-Oxoglutarate + Glyoxylate (R00474, EC 2.2.1.5). Catalysed by multifunctional 2-oxoglutarate metabolism enzyme: kgd (BW730_06720).
- L-Glutamate => L-Glutamine. ATP + L-Glutamate + Ammonia <=> ADP + Orthophosphate + L-Glutamine (R00253, EC 6.3.1.2). Catalysed by glutamine synthetase: BW730_08500, BW730_08555.
- D-Glycerate => 2-Phospho-D-glycerate. D-Glycerate + ATP <=> 2-Phospho-D-glycerate + ADP (R08572, EC 2.7.1.165). Catalysed by glycerate 2-kinase: BW730_08325, BW730_11765.
- Acetate => Acetyl-CoA. ATP + Acetate + CoA <=> AMP + Diphosphate + Acetyl-CoA (R00235, EC 6.2.1.1). Catalysed by acetyl-CoA synthetase: BW730_09555.
- 4-Hydroxy-2-oxoglutarate <=> Pyruvate + Glyoxylate (R00470, EC 4.1.3.42). Catalysed by 2-dehydro-3-deoxyphosphogluconate aldolase / (4S)-4-hydroxy-2-oxoglutarate aldolase: BW730_03695, BW730_16330.
- N-Formylderivatives => Formate. 10-Formyltetrahydrofolate + H2O <=> Formate + Tetrahydrofolate (R00944, EC 3.5.1.10). Catalysed by formyltetrahydrofolate deformylase: purU (BW730_09730).

## Compounds on the reference map, across all species
Oxygen; CO2; Ammonia; Pyruvate; Acetyl-CoA; L-Glutamate; 2-Oxoglutarate; Hydrogen peroxide; Acetate; Oxaloacetate; Glycine; Succinate; Glyoxylate; Formate; L-Glutamine; L-Serine; Succinyl-CoA; Propanoyl-CoA; Glycerone phosphate; Butanoyl-CoA; (S)-Malate; Citrate; Glycolate; Hydroxypyruvate; 3-Phospho-D-glycerate; Oxalate; D-Glycerate; Glycolaldehyde; Isocitrate; Oxalyl-CoA; Acetoacetyl-CoA; cis-Aconitate; meso-Tartaric acid; 2-Phospho-D-glycerate; (S)-Methylmalonyl-CoA; Formyl-CoA; Crotonoyl-CoA; Pentanoyl-CoA; (R,R)-Tartaric acid; Dihydroxyfumarate; 2-Phosphoglycolate; 4-Hydroxy-2-oxoglutarate; 2-Hydroxy-3-oxopropanoate; D-Ribulose 1,5-bisphosphate; (R)-Methylmalonyl-CoA; Ethylene glycol; Mesaconate; 3-Ethylmalate; 3-Oxalomalate; 3-Propylmalate; Formyl phosphate; 2-Hydroxy-3-oxoadipate; 2-Hydroxy-3-oxosuccinate; trans-2,3-Epoxysuccinate; (R)-3-Hydroxybutanoyl-CoA; L-threo-3-Methylaspartate; L-Malyl-CoA; L-erythro-3-Methylmalyl-CoA; 2-Methylfumaryl-CoA; N-Formylderivatives; (2S)-Ethylmalonyl-CoA; (2S)-Methylsuccinyl-CoA; (2R)-Ethylmalonyl-CoA; D-Ribulose 1-phosphate

The pathway described above: Glyoxylate and dicarboxylate metabolism - Tessaracoccus aquimaris
KEGG pathway tes00630
Class: Metabolism > Carbohydrate metabolism

## Related pathways
- Glycolysis / Gluconeogenesis; Citrate cycle (TCA cycle); Pentose phosphate pathway; Ascorbate and aldarate metabolism; Fatty acid degradation; Purine metabolism; Alanine, aspartate and glutamate metabolism; Glycine, serine and threonine metabolism; Pyruvate metabolism; Carbon fixation by Calvin cycle; Vitamin B6 metabolism; Nitrogen metabolism
